# Phospholipase D signaling pathway - Nomascus leucogenys (northern white-cheeked gibbon)
KEGG pathway nle04072
Organism: Nomascus leucogenys (northern white-cheeked gibbon) (Eukaryotes > Animals > Mammals > Primates)
The steps and any description are KEGG's general ones. This genome's genes are matched to them by orthology.
Class: Environmental Information Processing > Signal transduction

Phospholipase D (PLD) is an essential enzyme responsible for the production of the lipid second messenger phosphatidic acid (PA), which is involved in fundamental cellular processes, including membrane trafficking, actin cytoskeleton remodeling, cell proliferation and cell survival. PLD activity can be stimulated by a large number of cell surface receptors and is elaborately regulated by intracellular factors, including protein kinase C isoforms, small GTPases of the ARF, Rho and Ras families and the phosphoinositide, phosphatidylinositol 4,5-bisphosphate (PIP2). The PLD-produced PA activates signaling proteins and acts as a node within the membrane to which signaling proteins translocate. Several signaling proteins, including Raf-1 and mTOR, directly bind PA to mediate translocation or activation, respectively.

Interactions and regulation (reference wiring, genes placed by orthology):
- EGF activates EGFR group (EGFR, PDGFRA, PDGFRB, KIT, INSR).
- EGFR group activates GRB2, SHC1 group (SHC1, SHC2, SHC3, SHC4), GAB1/GAB2, PTPN11/100605369 [PTPN11] and PIK3CD group (PIK3CD, PIK3CB, PIK3CA, PIK3R3, PIK3R2, PIK3R1).
- SHC1 group activates SOS1/SOS2.
- SOS1/SOS2 activates HRAS group (HRAS, KRAS, NRAS, MRAS, RRAS, RRAS2).
- HRAS group activates RALGDS/100579487 [RALGDS]/115835869 [RALGDS].
- RALGDS/100579487 [RALGDS]/115835869 [RALGDS] activates RALA/RALB.
- RALA/RALB activates PLD2/PLD1.
- PLD2/PLD1 activates Phosphatidate.
- Phosphatidate activates MTOR, SPHK2/SPHK1, RAF1 and PIP5K1B group (PIP5K1B, PIP5K1C, PIP5K1A, 100586076 [PIP5K], 100599403 [PIP5K]).
- RAF1 activates MAP2K1/MAP2K2 by phosphorylation.
- MAP2K1/MAP2K2 activates MAPK3/MAPK1 by phosphorylation.
- SPHK2/SPHK1 activates Sphingosine 1-phosphate.
- PIP5K1B group activates 1-Phosphatidyl-D-myo-inositol 4,5-bisphosphate.
- 1-Phosphatidyl-D-myo-inositol 4,5-bisphosphate activates PLD2/PLD1.
- GRB2 activates SOS1/SOS2.
- PTPN11/100605369 [PTPN11] activates SOS1/SOS2.
- GAB1/GAB2 activates SOS1/SOS2.
- PIK3CD group activates Phosphatidylinositol-3,4,5-trisphosphate.
- Phosphatidylinositol-3,4,5-trisphosphate activates AKT1/AKT2/AKT3, ARF1/ARF6 and RHOA.
- AKT1/AKT2/AKT3 inhibits TSC1/100604902 [TSC2]/115831278 [TSC2] by phosphorylation.
- TSC1/100604902 [TSC2]/115831278 [TSC2] inhibits RHEB.
- RHEB activates MTOR.
- RHOA activates PLD2/PLD1.
- ARF1/ARF6 activates PLD2/PLD1.
- PDGFA group (PDGFA, PDGFB, PDGFC, PDGFD) activates EGFR group.
- KITLG activates EGFR group.
- INS activates EGFR group.
- PLCG1/PLCG2 activates D-myo-Inositol 1,4,5-trisphosphate and Diacylglycerol.
- Diacylglycerol activates PRKCA.
- PRKCA activates PLD2/PLD1.
- F2 activates AGTR1 group (AGTR1, F2R, GRM1, GRM2, GRM3, GRM4, GRM5, GRM6, GRM7, GRM8, AVPR1A, AVPR1B, AVPR2, LPAR1, LPAR2, LPAR3, LPAR4, LPAR5, LPAR6, PTGFR, 100580192 [CXCR1], 100598264 [CXCR1], 100596676 [CXCR2]).
- AGTR1 group indirectly activates PLCB1 group (PLCB1, PLCB4, PLCB3, PLCB2).
- AGTR1 group activates GNA12, GNA13 and GNAS/115830355 [GNAS].
- GNA12 activates PTK2B.
- PTK2B activates RHOA.
- PLCB1 group activates Diacylglycerol.
- GNAS/115830355 [GNAS] activates ADCY1 group (ADCY1, ADCY2, ADCY3, ADCY4, ADCY5, ADCY6, ADCY7, ADCY8, ADCY9).
- ADCY1 group activates 3',5'-Cyclic AMP.
- 3',5'-Cyclic AMP activates RAPGEF3/RAPGEF4.
- RAPGEF3/RAPGEF4 activates RRAS/RRAS2.
- RRAS/RRAS2 activates PLD2/PLD1.
- GNA13 activates PIK3CG/PIK3R6/PIK3R5.
- PIK3CG/PIK3R6/PIK3R5 activates Phosphatidylinositol-3,4,5-trisphosphate.
- Phosphatidylinositol-3,4,5-trisphosphate activates CYTH1 group (CYTH1, CYTH2, CYTH4, CYTH3).
- CYTH1 group activates ARF1.
- ARF1 activates PLD2/PLD1.
- AGT activates AGTR1 group.
- 100592223 [IGH] activates FCER1A/MS4A2/FCER1G.
- FCER1A/MS4A2/FCER1G activates FYN and SYK.
- FYN activates GAB2 by phosphorylation.
- GAB2 activates PIK3CD group.
- SYK activates GAB2 by phosphorylation.
- AVP activates AGTR1 group.
- Prostaglandin F2alpha activates AGTR1 group.
- 1-Acyl-sn-glycerol 3-phosphate activates AGTR1 group.
- L-Glutamate activates AGTR1 group.
- CXCL8 activates AGTR1 group.

Genes:
- 100579487: ral guanine nucleotide dissociation stimulator [K08732]
- MAP2K1 (100579506): dual specificity mitogen-activated protein kinase kinase 1 [K04368; EC 2.7.12.2]
- AGPAT3 (100579549): 1-acyl-sn-glycerol-3-phosphate acyltransferase gamma isoform X1 [K13523; EC 2.3.1.51, 2.3.1.-]
- PTGFR (100579684): prostaglandin F2-alpha receptor [K04262]
- 100580192: LOW QUALITY PROTEIN: C-X-C chemokine receptor type 1 [K04175]
- 100580386: phospholipid phosphatase 2-like [K01080; EC 3.1.3.4, 3.1.3.113, 3.1.3.114, 3.1.3.115]
- ADCY5 (100580455): adenylate cyclase type 5 isoform X1 [K08045; EC 4.6.1.1]
- FCER1A (100580467): high affinity immunoglobulin epsilon receptor subunit alpha isoform X1 [K08089]
- CYTH1 (100580572): cytohesin-1 isoform X1 [K18441]
- DGKH (100580636): diacylglycerol kinase eta isoform X1 [K00901; EC 2.7.1.107]
- PIK3CD (100580872): phosphatidylinositol 4,5-bisphosphate 3-kinase catalytic subunit delta isoform isoform X1 [K00922; EC 2.7.1.153]
- PLPP3 (100581368): phospholipid phosphatase 3 [K01080; EC 3.1.3.4, 3.1.3.113, 3.1.3.114, 3.1.3.115]
- MRAS (100581488): ras-related protein M-Ras [K07831]
- GAB2 (100581971): GRB2-associated-binding protein 2 isoform X1 [K08091]
- RAF1 (100582599): RAF proto-oncogene serine/threonine-protein kinase isoform X1 [K04366; EC 2.7.11.1]
- PIP5K1B (100582763): phosphatidylinositol 4-phosphate 5-kinase type-1 beta [K00889; EC 2.7.1.68]
- GRM8 (100583361): metabotropic glutamate receptor 8 isoform X1 [K04610]
- PDGFA (100583683): platelet-derived growth factor subunit A isoform X6 [K04359]
- PIK3CB (100584384): phosphatidylinositol 4,5-bisphosphate 3-kinase catalytic subunit beta isoform isoform X1 [K00922; EC 2.7.1.153]
- MAPK3 (100584480): mitogen-activated protein kinase 3 [K04371; EC 2.7.11.24]
- AVPR1A (100585170): vasopressin V1a receptor [K04226]
- FYN (100585303): tyrosine-protein kinase Fyn isoform X1 [K05703; EC 2.7.10.2]
- MS4A2 (100585306): high affinity immunoglobulin epsilon receptor subunit beta isoform X1 [K08090]
- PDGFC (100585549): platelet-derived growth factor C isoform X1 [K05450]
- 100586076: phosphatidylinositol 4-phosphate 5-kinase type-1 alpha-like isoform X1 [K00889; EC 2.7.1.68]
- PIK3R6 (100586095): phosphoinositide 3-kinase regulatory subunit 6 [K21290]
- CXCL8 (100586157): interleukin-8 [K10030]
- PDGFD (100586178): platelet-derived growth factor D isoform X1 [K05450]
- PIK3CG (100586512): phosphatidylinositol 4,5-bisphosphate 3-kinase catalytic subunit gamma isoform [K21289; EC 2.7.1.153]
- PDGFB (100586714): platelet-derived growth factor subunit B [K17386]
- ADCY3 (100586735): adenylate cyclase type 3 isoform X2 [K08043; EC 4.6.1.1]
- INS (100586809): insulin isoform X2 [K04526]
- LPAR5 (100586980): lysophosphatidic acid receptor 5 [K08390]
- ADCY7 (100587036): adenylate cyclase type 7 [K08047; EC 4.6.1.1]
- AKT1 (100587109): RAC-alpha serine/threonine-protein kinase [K04456; EC 2.7.11.1]
- TSC1 (100587112): hamartin isoform X2 [K07206]
- CYTH2 (100587300): cytohesin-2 [K18441]
- LPAR2 (100587344): lysophosphatidic acid receptor 2 isoform X1 [K04291]
- KITLG (100587810): kit ligand [K05461]
- AKT2 (100587864): RAC-beta serine/threonine-protein kinase isoform X1 [K04456; EC 2.7.11.1]
- PLA2G4C (100587969): cytosolic phospholipase A2 gamma [K16342; EC 3.1.1.4]
- LPAR4 (100588179): lysophosphatidic acid receptor 4 [K04275]
- PIK3CA (100588218): phosphatidylinositol 4,5-bisphosphate 3-kinase catalytic subunit alpha isoform [K00922; EC 2.7.1.153]
- LPAR6 (100588296): lysophosphatidic acid receptor 6 [K04273]
- AGPAT2 (100588358): 1-acyl-sn-glycerol-3-phosphate acyltransferase beta [K13509; EC 2.3.1.51]
- PIP5K1C (100588455): phosphatidylinositol 4-phosphate 5-kinase type-1 gamma isoform X1 [K00889; EC 2.7.1.68]
- GRB2 (100588468): growth factor receptor-bound protein 2 [K04364]
- EGF (100588963): pro-epidermal growth factor isoform X1 [K04357]
- PIP5K1A (100589134): phosphatidylinositol 4-phosphate 5-kinase type-1 alpha isoform X4 [K00889; EC 2.7.1.68]
- GRM4 (100589155): metabotropic glutamate receptor 4 isoform X1 [K04607]
- RALGDS (100589231): ral guanine nucleotide dissociation stimulator isoform X1 [K08732]
- ADCY6 (100589304): adenylate cyclase type 6 [K08046; EC 4.6.1.1]
- SHC3 (100589484): SHC-transforming protein 3 isoform X3 [K17448]
- GRM7 (100589726): metabotropic glutamate receptor 7 isoform X1 [K04609]
- GNA13 (100589821): guanine nucleotide-binding protein subunit alpha-13 [K04639]
- LPAR1 (100589911): lysophosphatidic acid receptor 1 [K04289]
- DNM2 (100590132): LOW QUALITY PROTEIN: dynamin-2 [K23484; EC 3.6.5.5]
- SOS1 (100590165): son of sevenless homolog 1 isoform X1 [K03099]
- SYK (100590261): tyrosine-protein kinase SYK [K05855; EC 2.7.10.2]
- LPAR3 (100590490): lysophosphatidic acid receptor 3 isoform X1 [K04294]
- PIK3R3 (100591270): phosphatidylinositol 3-kinase regulatory subunit gamma isoform X1 [K02649]
- PLA2G4A (100591421): cytosolic phospholipase A2 [K16342; EC 3.1.1.4]
- PLCG1 (100591458): 1-phosphatidylinositol 4,5-bisphosphate phosphodiesterase gamma-1 isoform X1 [K01116; EC 3.1.4.11]
- SHC2 (100591489): SHC-transforming protein 2 isoform X1 [K17447]
- SHC4 (100591644): SHC-transforming protein 4 [K17449]
- PRKCA (100591651): protein kinase C alpha type isoform X1 [K02677; EC 2.7.11.13]
- MAP2K2 (100591827): dual specificity mitogen-activated protein kinase kinase 2 [K04369; EC 2.7.12.2]
- GNA12 (100591916): guanine nucleotide-binding protein subunit alpha-12 [K04346]
- 100591987: cytosolic phospholipase A2 beta isoform X1 [K16342; EC 3.1.1.4]
- SPHK2 (100592000): sphingosine kinase 2 isoform X1 [K04718; EC 2.7.1.91]
- NRAS (100592103): GTPase NRas [K07828]
- AGPAT5 (100592119): 1-acyl-sn-glycerol-3-phosphate acyltransferase epsilon isoform X1 [K19007; EC 2.3.1.51]
- 100592223: immunoglobulin heavy chain [K06856]
- RAPGEF3 (100592347): rap guanine nucleotide exchange factor 3 isoform X1 [K08014]
- DGKK (100592505): diacylglycerol kinase kappa [K00901; EC 2.7.1.107]
- GRM1 (100592587): metabotropic glutamate receptor 1 isoform X1 [K04603]
- ADCY8 (100592592): adenylate cyclase type 8 isoform X1 [K08048; EC 4.6.1.1]
- DGKG (100592706): diacylglycerol kinase gamma isoform X1 [K00901; EC 2.7.1.107]
- RALB (100593053): ras-related protein Ral-B [K07835]
- PLA2G4E (100593220): cytosolic phospholipase A2 epsilon [K16342; EC 3.1.1.4]
- PIK3R5 (100593257): phosphoinositide 3-kinase regulatory subunit 5 isoform X1 [K21290]
- PLA2G4D (100593575): cytosolic phospholipase A2 delta [K16342; EC 3.1.1.4]
- KRAS (100593773): GTPase KRas isoform X1 [K07827]
- PLA2G4F (100593907): cytosolic phospholipase A2 zeta [K16342; EC 3.1.1.4]
- DGKA (100593934): diacylglycerol kinase alpha isoform X2 [K00901; EC 2.7.1.107]
- MTOR (100594291): serine/threonine-protein kinase mTOR isoform X1 [K07203; EC 2.7.11.1]
- GRM3 (100594386): metabotropic glutamate receptor 3 isoform X1 [K04606]
- DGKZ (100594428): diacylglycerol kinase zeta isoform X1 [K00901; EC 2.7.1.107]
- DGKE (100594501): diacylglycerol kinase epsilon [K00901; EC 2.7.1.107]
- DNM3 (100594555): dynamin-3 isoform X6 [K01528; EC 3.6.5.5]
- DGKI (100595028): diacylglycerol kinase iota [K00901; EC 2.7.1.107]
- GRM5 (100595085): metabotropic glutamate receptor 5 isoform X2 [K04604]
- HRAS (100595274): GTPase HRas isoform X1 [K02833]
- F2 (100595467): prothrombin [K01313; EC 3.4.21.5]
- ADCY1 (100595636): adenylate cyclase type 1 [K08041; EC 4.6.1.1]
- DGKQ (100595816): diacylglycerol kinase theta isoform X1 [K00901; EC 2.7.1.107]
- AVPR2 (100595937): vasopressin V2 receptor [K04228]
- 100596676: C-X-C chemokine receptor type 2 [K05050]
- PLCB1 (100597115): 1-phosphatidylinositol 4,5-bisphosphate phosphodiesterase beta-1 isoform X1 [K05858; EC 3.1.4.11]
- EGFR (100597255): epidermal growth factor receptor isoform X1 [K04361; EC 2.7.10.1]
- INSR (100597533): insulin receptor isoform X1 [K04527; EC 2.7.10.1]
- PDGFRB (100597894): platelet-derived growth factor receptor beta [K05089; EC 2.7.10.1]
- DGKB (100598018): diacylglycerol kinase beta isoform X1 [K00901; EC 2.7.1.107]
- ARF6 (100598238): ADP-ribosylation factor 6 [K07941]
- 100598264: C-X-C chemokine receptor type 1 [K04175]
- RHEB (100598486): GTP-binding protein Rheb [K07208]
- SPHK1 (100598765): sphingosine kinase 1 [K04718; EC 2.7.1.91]
- CYTH4 (100599015): cytohesin-4 isoform X1 [K18441]
- PIK3R2 (100599301): phosphatidylinositol 3-kinase regulatory subunit beta [K02649]
- 100599403: LOW QUALITY PROTEIN: putative PIP5K1A and PSMD4-like protein [K00889; EC 2.7.1.68]
- DNM1 (100599465): dynamin-1 isoform X1 [K01528; EC 3.6.5.5]
- ADCY9 (100599484): adenylate cyclase type 9 isoform X1 [K08049; EC 4.6.1.1]
- PTK2B (100599503): protein-tyrosine kinase 2-beta isoform X1 [K05871; EC 2.7.10.2]
- DGKD (100599668): diacylglycerol kinase delta isoform X1 [K00901; EC 2.7.1.107]
- GRM2 (100599760): metabotropic glutamate receptor 2 isoform X1 [K04605]
- ADCY2 (100600367): adenylate cyclase type 2 [K08042; EC 4.6.1.1]
- AGPAT1 (100600403): 1-acyl-sn-glycerol-3-phosphate acyltransferase alpha [K13509; EC 2.3.1.51]
- SOS2 (100600495): LOW QUALITY PROTEIN: son of sevenless homolog 2 [K03099]
- PLCB4 (100600507): 1-phosphatidylinositol 4,5-bisphosphate phosphodiesterase beta-4 isoform X3 [K05858; EC 3.1.4.11]
- GAB1 (100600534): GRB2-associated-binding protein 1 isoform X4 [K09593]
- MAPK1 (100600574): mitogen-activated protein kinase 1 [K04371; EC 2.7.11.24]
- PLCB3 (100600865): 1-phosphatidylinositol 4,5-bisphosphate phosphodiesterase beta-3 [K05858; EC 3.1.4.11]
- PLD2 (100601695): phospholipase D2 isoform X1 [K01115; EC 3.1.4.4]
- AGPAT4 (100602654): 1-acyl-sn-glycerol-3-phosphate acyltransferase delta [K13523; EC 2.3.1.51, 2.3.1.-]
- PTPN11 (100602671): tyrosine-protein phosphatase non-receptor type 11 isoform X1 [K07293; EC 3.1.3.48]
- RRAS (100602757): ras-related protein R-Ras [K07829]
- RAPGEF4 (100602878): rap guanine nucleotide exchange factor 4 isoform X1 [K04351]
- PDGFRA (100603207): platelet-derived growth factor receptor alpha [K04363; EC 2.7.10.1]
- ADCY4 (100603282): adenylate cyclase type 4 isoform X1 [K08044; EC 4.6.1.1]
- RALA (100603441): ras-related protein Ral-A [K07834]
- CYTH3 (100603872): cytohesin-3 [K18441]
- KIT (100603893): mast/stem cell growth factor receptor Kit isoform X3 [K05091; EC 2.7.10.1]
- AGTR1 (100603931): type-1 angiotensin II receptor isoform X3 [K04166]
- PLCG2 (100604145): 1-phosphatidylinositol 4,5-bisphosphate phosphodiesterase gamma-2 [K05859; EC 3.1.4.11]
- AVPR1B (100604248): vasopressin V1b receptor [K04227]
- AKT3 (100604331): RAC-gamma serine/threonine-protein kinase isoform X1 [K04456; EC 2.7.11.1]
- GRM6 (100604632): metabotropic glutamate receptor 6 [K04608]
- 100604902: tuberin isoform X1 [K07207]
- RRAS2 (100604922): ras-related protein R-Ras2 isoform X1 [K07830]
- FCER1G (100605169): high affinity immunoglobulin epsilon receptor subunit gamma [K07983]
- 100605369: LOW QUALITY PROTEIN: tyrosine-protein phosphatase non-receptor type 11-like [K07293; EC 3.1.3.48]
- AGT (100605443): angiotensinogen [K09821]
- PLD1 (100605600): phospholipase D1 [K01115; EC 3.1.4.4]
- PIK3R1 (100605788): phosphatidylinositol 3-kinase regulatory subunit alpha isoform X1 [K02649]
- SHC1 (100606068): SHC-transforming protein 1 isoform X1 [K06279]
- PLCB2 (100606558): 1-phosphatidylinositol 4,5-bisphosphate phosphodiesterase beta-2 isoform X1 [K05858; EC 3.1.4.11]
- PLPP1 (100606664): phospholipid phosphatase 1 isoform X2 [K01080; EC 3.1.3.4, 3.1.3.113, 3.1.3.114, 3.1.3.115]
- AVP (100607090): vasopressin-neurophysin 2-copeptin [K05242]
- RHOA (100607291): transforming protein RhoA [K04513]
- ARF1 (100607404): ADP-ribosylation factor 1 [K07937]
- F2R (100607663): proteinase-activated receptor 1 [K03914]
- GNAS (101176289): guanine nucleotide-binding protein G(s) subunit alpha isoform X7 [K04632]
- 115830355: neuroendocrine secretory protein 55 [K04632]
- PLPP2 (115830389): phospholipid phosphatase 2 [K01080; EC 3.1.3.4, 3.1.3.113, 3.1.3.114, 3.1.3.115]
- 115831278: tuberin isoform X1 [K07207]
- 115834360: phospholipid phosphatase 2-like [K01080; EC 3.1.3.4, 3.1.3.113, 3.1.3.114, 3.1.3.115]
- 115835047: phospholipid phosphatase 2-like [K01080; EC 3.1.3.4, 3.1.3.113, 3.1.3.114, 3.1.3.115]
- 115835869: ral guanine nucleotide dissociation stimulator [K08732]

Compounds on the reference map, across all species:
L-Glutamate; Calcium cation; Diacylglycerol; Phosphatidate; 3',5'-Cyclic AMP; Prostaglandin F2alpha; 1-Acyl-sn-glycerol 3-phosphate; D-myo-Inositol 1,4,5-trisphosphate; 1-Phosphatidyl-D-myo-inositol 4,5-bisphosphate; Phosphatidylinositol-3,4,5-trisphosphate; Sphingosine 1-phosphate

Related pathways:
- Glycerolipid metabolism; MAPK signaling pathway; Ras signaling pathway; Calcium signaling pathway; cAMP signaling pathway; Sphingolipid signaling pathway; Endocytosis; mTOR signaling pathway; PI3K-Akt signaling pathway; Fc epsilon RI signaling pathway
